One subsystem of AGORA2 Terrisporobacter glycolicus ERR2221120, a genome-scale metabolic model of Terrisporobacter glycolicus ERR2221120, version 2.01: 23 reactions and 12 genes.

1. adenosylcobyric acid synthase (glutamine-hydrolysing), EC 6.3.5.10
   Adenosyl cobyrinate diamide + 4 ATP + 4 L-glutamine + 4 Water => adenosyl-cobyric acid + 4 ADP + 4 L-glutamate + 4 proton + 4 hydrogenphosphate  (cytosol)
   Genes: ERR2221120.contigs.RAST.CDS.2381

2. adenosylcobinamide-phosphate synthase, EC 6.3.1.10
   adenosyl-cobyric acid + 1-Aminopropan-2-ol + ATP => Adenosyl cobinamide + ADP + proton + hydrogenphosphate  (cytosol)
   Genes: ERR2221120.contigs.RAST.CDS.2383

3. Adenosyl cobinamide kinase, EC 2.7.1.156
   Adenosyl cobinamide + ATP => Adenosyl cobinamide phosphate + ADP + proton  (cytosol)
   Genes: ERR2221120.contigs.RAST.CDS.1934

4. Adenosyl cobinamide phosphate guanyltransferase, EC 2.7.1.156
   Adenosyl cobinamide phosphate + GTP + proton => Adenosine-GDP-cobinamide + Diphosphate  (cytosol)
   Genes: ERR2221120.contigs.RAST.CDS.1934

5. Adenosylcobalamin 5-phosphate synthase, EC 3.1.3.73
   Adenosine-GDP-cobinamide + N1-(alpha-D-ribosyl)-5,6-dimethylbenzimidazole => Adenosylcobalamin + GMP + proton  (cytosol)
   Genes: ERR2221120.contigs.RAST.CDS.1935

6. Adenosyl cobinamide kinase (GTP), EC 2.7.1.156
   Adenosyl cobinamide + GTP => Adenosyl cobinamide phosphate + GDP + proton  (cytosol)
   Genes: ERR2221120.contigs.RAST.CDS.1934

7. Cobinamide adenyltransferase, EC 2.5.1.17
   ATP + Cobinamide + proton <=> Adenosyl cobinamide + triphosphate(5-)  (cytosol)

8. adenosylcobinamide-phosphate synthase, EC 6.3.1.10
   adenosyl-cobyric acid + D-1-Aminopropan-2-ol O-phosphate + ATP => Adenosyl cobinamide phosphate + ADP + proton + hydrogenphosphate  (cytosol)
   Genes: ERR2221120.contigs.RAST.CDS.2383

9. precorrin-8X methylmutase, EC 5.4.1.2
   cobalt-precorrin 8 <=> Cobyrinate  (cytosol)
   Genes: ERR2221120.contigs.RAST.CDS.2386

10. Oxygen Independent coproporphyrinogen-III oxidase, EC 1.3.99.22
   2 S-Adenosyl-L-methionine + Coproporphyrinogen III => 2 Carbon dioxide + 2 5-Deoxyadenosine + 2 L-methionine + Protoporphyrinogen IX  (cytosol)

11. precorrin-3B C17-methyltransferase, EC 2.1.1.131
   S-Adenosyl-L-methionine + Precorrin 3B => S-Adenosyl-L-homocysteine + 3 proton + Precorrin 4  (cytosol)
   Genes: ERR2221120.contigs.RAST.CDS.2392

12. S adenosyl L methionine precorrin 1 C methyltransferase
   S-Adenosyl-L-methionine + Precorrin 1 <=> S-Adenosyl-L-homocysteine + dihydrosirohydrochlorin  (cytosol)
   Genes: ERR2221120.contigs.RAST.CDS.2397

13. S adenosyl L methionine uroporphyrinogen III C methyltransferase
   S-Adenosyl-L-methionine + Uroporphyrinogen III <=> S-Adenosyl-L-homocysteine + proton + Precorrin 1  (cytosol)
   Genes: ERR2221120.contigs.RAST.CDS.2397

14. precorrin-2 C20-methyltransferase, EC 2.1.1.130
   S-Adenosyl-L-methionine + dihydrosirohydrochlorin => S-Adenosyl-L-homocysteine + proton + Precorrin 3 A  (cytosol)
   Genes: ERR2221120.contigs.RAST.CDS.2395

15. precorrin-4 C11-methyltransferase, EC 2.1.1.133
   S-Adenosyl-L-methionine + Precorrin 4 => S-Adenosyl-L-homocysteine + proton + Precorrin 5  (cytosol)
   Genes: ERR2221120.contigs.RAST.CDS.2390

16. precorrin-8X methylmutase, EC 5.4.1.2
   proton + Precorrin 8 => Hydrogenobyrinate  (cytosol)
   Genes: ERR2221120.contigs.RAST.CDS.2386

17. alpha-ribazole 5-phosphate phosphatase, EC 3.1.3.-
   N1-(5-Phospho-alpha-D-ribosyl)-5,6-dimethylbenzimidazole + Water => hydrogenphosphate + N1-(alpha-D-ribosyl)-5,6-dimethylbenzimidazole  (cytosol)
   Genes: ERR2221120.contigs.RAST.CDS.1936

18. sirohydrochlorin cobaltochelatase, irreversible, EC 4.99.1.3
   Co2+ + sirohydrochlorin => cobalt-precorrin 2 + proton  (cytosol)
   Genes: ERR2221120.contigs.RAST.CDS.2394

19. precorrin-2 C20-methyltransferase, EC 2.1.1.130
   S-Adenosyl-L-methionine + cobalt-precorrin 2 => S-Adenosyl-L-homocysteine + cobalt-precorrin 3 + proton  (cytosol)
   Genes: ERR2221120.contigs.RAST.CDS.2395

20. precorrin-3B C17-methyltransferase, EC 2.1.1.131
   S-Adenosyl-L-methionine + cobalt-precorrin 3 => S-Adenosyl-L-homocysteine + cobalt-precorrin 4  (cytosol)
   Genes: ERR2221120.contigs.RAST.CDS.2392

21. precorrin-4 C11-methyltransferase, EC 2.1.1.133
   S-Adenosyl-L-methionine + cobalt-precorrin 4 => S-Adenosyl-L-homocysteine + cobalt-precorrin 5 + proton  (cytosol)
   Genes: ERR2221120.contigs.RAST.CDS.2390

22. sirohydrochlorin ferrochelatase, EC 2.1.1.107, 1.3.1.76, 4.99.1.4
   Fe2+ + sirohydrochlorin => 3 proton + Siroheme  (cytosol)
   Genes: ERR2221120.contigs.RAST.CDS.2394

23. threonine-phosphate decarboxylase, EC 4.1.1.81
   proton + L-Threonine O-3-phosphate => D-1-Aminopropan-2-ol O-phosphate + Carbon dioxide  (cytosol)
   Genes: ERR2221120.contigs.RAST.CDS.2384

Subsystem: Vitamin B12 metabolism